Menaquinone biosynthesis in Colwellia demingiae

Class: Quinol/quinone metabolism. Proteins placed by automatic annotation (unreviewed entries).

Sub-pathway: menaquinol from 1,4-dihydroxy-2-naphthoate
Step 2 of 2: demethylmenaquinone methyltransferase (EC 2.1.1.163); 2-methoxy-6-polyprenyl-1,4-benzoquinol methylase (EC 2.1.1.201). Genes: ubiE (ESZ36_15980, A0A5C6QCK9)
  a 2-demethylmenaquinol + S-adenosyl-L-methionine = a menaquinol + S-adenosyl-L-homocysteine + H(+) [RHEA:42640]
  a 2-methoxy-6-(all-trans-polyprenyl)benzene-1,4-diol + S-adenosyl-L-methionine = a 5-methoxy-2-methyl-3-(all-trans-polyprenyl)benzene-1,4-diol + S-adenosyl-L-homocysteine + H(+) [RHEA:28286]
